EMBL GEMs Legionella wadsworthii DSM 21896 ATCC 33877: Glyoxylate and dicarboxylate metabolism
Organism: Legionella wadsworthii DSM 21896 ATCC 33877
3 reactions and 3 genes.
The model file names no subsystems; reactions are grouped by the subsystem or pathway that their identifiers have in BiGG, VMH, KEGG or MetaCyc, so a group may be only a fragment of its pathway.

- Glycolate + O2 -> Glyoxylate + Hydrogen peroxide in the cytosol. Glycolate oxidase (EC 1.1.3.15), encoded by WP_031562930.1.
- Glyoxylate + H2O + Nicotinamide adenine dinucleotide -> 2 H+ + Nicotinamide adenine dinucleotide - reduced + Oxalate in the cytosol. Glyoxylate oxidase, encoded by WP_031564001.1.
- Glyoxylate + H2O + O2 -> H+ + Hydrogen peroxide + Oxalate in the cytosol. Glyoxylate dehydrogenase (EC 1.2.3.5), encoded by WP_031567079.1.

Genes: WP_031564001.1, WP_031567079.1, WP_031562930.1